Transport, Outer Membrane Porin in Rhodoferax fermentans JCM 7819
Subsystem of EMBL GEMs Rhodoferax fermentans JCM 7819, a genome-scale metabolic model of Rhodoferax fermentans JCM 7819. It holds 92 reactions and 4 genes.
The model file names no subsystems; reactions are grouped by the subsystem or pathway that their identifiers have in BiGG, VMH, KEGG or MetaCyc, so a group may be only a fragment of its pathway.

reaction | equation | compartment | EC | gene rule | PMID
3PEPTtex: LalaDgluMdap (tripeptide) transport via diffusion (extracellular to periplasm) | L-alanine-D-glutamate-meso-2,6-diaminoheptanedioate [extracellular space] <-> L-alanine-D-glutamate-meso-2,6-diaminoheptanedioate [periplasm] | several | - | - | -
ACGAL1Ptex: N-acetyl-D-galactosamine 1-phosphate transport via diffusion (extracellular to periplasm) | N-Acetyl-D-galactosamine 1-phosphate [extracellular space] <-> N-Acetyl-D-galactosamine 1-phosphate [periplasm] | several | - | - | -
ACGAM1Ptex: N-acetyl-D-glucosamine 1-phosphate transport via diffusion (extracellular to periplasm) | N-Acetyl-D-glucosamine 1-phosphate [extracellular space] <-> N-Acetyl-D-glucosamine 1-phosphate [periplasm] | several | - | - | -
ACtex: Acetate transport via diffusion (extracellular to periplasm) | Acetate [extracellular space] <-> Acetate [periplasm] | several | - | WP_078365238.1 or WP_078366310.1 | -
AMPtex: AMP transport via diffusion (extracellular to periplasm) | AMP [extracellular space] <-> AMP [periplasm] | several | - | - | -
ASNtex: L-asparagine transport via diffusion (extracellular to periplasm) | L-Asparagine [extracellular space] <-> L-Asparagine [periplasm] | several | - | - | -
ASO3tex: Arsenite transport via diffusion (extracellular to periplasm) | Arsenite [extracellular space] <-> Arsenite [periplasm] | several | - | - | -
ASPtex: L-aspartate transport via diffusion (extracellular to periplasm) | L-Aspartate [extracellular space] <-> L-Aspartate [periplasm] | several | - | - | -
BUTtex: Butyrate transport via diffusion (extracellular to periplasm) | Butyrate (n-C4:0) [extracellular space] <-> Butyrate (n-C4:0) [periplasm] | several | - | WP_078365238.1 or WP_078366310.1 | -
CA2tex: Calcium (Ca+2) transport via diffusion (extracellular to periplasm) | Calcium [extracellular space] <-> Calcium [periplasm] | several | 3.6.3.8 | WP_078365238.1 or WP_078366310.1 | -
CD2tex: Cadmium (Cd+2) transport via diffusion (extracellular to periplasm) | Cadmium [extracellular space] <-> Cadmium [periplasm] | several | - | WP_078365238.1 or WP_078366310.1 | -
CHLtex: Choline transport via diffusion (extracellular to periplasm) | Choline [extracellular space] <-> Choline [periplasm] | several | - | - | -
CLtex: Chloride (Cl-1) transport via diffusion (extracellular to periplasm) | Chloride [extracellular space] <-> Chloride [periplasm] | several | - | WP_078365238.1 or WP_078366310.1 | -
CMPtex: CMP transport via diffusion (extracellular to periplasm) | CMP [extracellular space] <-> CMP [periplasm] | several | - | - | -
CO2tex: CO2 transport via diffusion (extracellular to periplasm) | CO2 [extracellular space] <-> CO2 [periplasm] | several | - | WP_078365238.1 or WP_078366310.1 | -
COBALT2tex: Cobalt (Co+2) transport via diffusion (extracellular to periplasm) | Co2+ [extracellular space] <-> Co2+ [periplasm] | several | - | WP_078365238.1 or WP_078366310.1 | -
CU2tex: Copper (Cu+2) transport via diffusion (extracellular to periplasm) | Cu2+ [extracellular space] <-> Cu2+ [periplasm] | several | - | WP_078365238.1 or WP_078366310.1 | -
CUtex: Copper (Cu+1) transport via diffusion (extracellular to periplasm) | Cu+ [extracellular space] <-> Cu+ [periplasm] | several | - | WP_078365238.1 or WP_078366310.1 | -
DAMPtex: DAMP transport via diffusion (extracellular to periplasm) | DAMP [extracellular space] <-> DAMP [periplasm] | several | - | - | -
DARBtex: D-arabinose transport via diffusion (extracellular to periplasm) | D Arabinose [extracellular space] <-> D Arabinose [periplasm] | several | - | WP_078365321.1 | -
DCAtex: Decanoate transport via diffusion (extracellular to periplasm) | Decanoate (n-C10:0) [extracellular space] <-> Decanoate (n-C10:0) [periplasm] | several | - | - | -
DCMPtex: DCMP transport via diffusion (extracellular to periplasm) | DCMP [extracellular space] <-> DCMP [periplasm] | several | - | - | -
DGMPtex: DGMP transport via diffusion (extracellular to periplasm) | DGMP [extracellular space] <-> DGMP [periplasm] | several | - | - | -
DGSNtex: Deoxyguanosine transport via diffusion (extracellular to periplasm) | Deoxyguanosine [extracellular space] <-> Deoxyguanosine [periplasm] | several | - | - | -
DIMPtex: DIMP transport via diffusion (extracellular to periplasm) | DIMP [extracellular space] <-> DIMP [periplasm] | several | - | - | -
DINStex: Deoxyinosine transport via diffusion (extracellular to periplasm) | Deoxyinosine [extracellular space] <-> Deoxyinosine [periplasm] | several | - | - | -
DTMPtex: DTMP transport via diffusion (extracellular to periplasm) | DTMP [extracellular space] <-> DTMP [periplasm] | several | - | - | -
DUMPtex: DUMP transport via diffusion (extracellular to periplasm) | DUMP [extracellular space] <-> DUMP [periplasm] | several | - | - | -
ETOHtex: Ethanol transport via diffusion (extracellular to periplasm) | Ethanol [extracellular space] <-> Ethanol [periplasm] | several | - | WP_078365238.1 or WP_078366310.1 | -
FE2tex: Iron (II) transport via diffusion (extracellular to periplasm) | Fe2+ [extracellular space] <-> Fe2+ [periplasm] | several | - | WP_078365238.1 or WP_078366310.1 | -
FE3tex: Iron (III) transport via diffusion (extracellular to periplasm) | Fe3+ [extracellular space] <-> Fe3+ [periplasm] | several | - | WP_078365238.1 or WP_078366310.1 | -
FORtex: Formate transport via diffusion (extracellular to periplasm) | Formate [extracellular space] <-> Formate [periplasm] | several | - | WP_078365238.1 or WP_078366310.1 | -
G3PCtex: Glycero-3-phosphocholine transport via diffusion (extracellular to periplasm) | Sn-Glycero-3-phosphocholine [extracellular space] <-> Sn-Glycero-3-phosphocholine [periplasm] | several | - | - | -
G3PItex: Glycero-3-phospho-1-inositol transport via diffusion (extracellular to periplasm) | Sn-Glycero-3-phospho-1-inositol [extracellular space] <-> Sn-Glycero-3-phospho-1-inositol [periplasm] | several | - | - | -
G3PStex: Glycerophosphserine transport via diffusion (extracellular to periplasm) | Glycerophosphoserine [extracellular space] <-> Glycerophosphoserine [periplasm] | several | - | - | -
GAL1Ptex: D-galactose 1-phosphate transport via diffusion (extracellular to periplasm) | Alpha-D-Galactose 1-phosphate [extracellular space] <-> Alpha-D-Galactose 1-phosphate [periplasm] | several | - | - | -
GALBDtex: Beta D-galactose transport via diffusion (extracellular to periplasm) | Beta D-Galactose [extracellular space] <-> Beta D-Galactose [periplasm] | several | - | - | -
GALURtex: D-galacturonate transport via diffusion (extracellular to periplasm) | D-Galacturonate [extracellular space] <-> D-Galacturonate [periplasm] | several | - | WP_078365238.1 or WP_078366310.1 | -
GLCUR1Ptex: D-glucuronate 1-phosphate transport via diffusion (extracellular to periplasm) | D-Glucuronate 1-phosphate [extracellular space] <-> D-Glucuronate 1-phosphate [periplasm] | several | - | - | -
GLCURtex: D-glucuronat transport via diffusion (extracellular to periplasm) | D-Glucuronate [extracellular space] <-> D-Glucuronate [periplasm] | several | - | WP_078365238.1 or WP_078366310.1 | -
GLNtex: L-glutamine transport via diffusion (extracellular to periplasm) | L-Glutamine [extracellular space] <-> L-Glutamine [periplasm] | several | - | - | -
GLYBtex: Glycine betaine transport via diffusion (extracellular to periplasm) | Glycine betaine [extracellular space] <-> Glycine betaine [periplasm] | several | - | - | -
GLYC2Ptex: Glycerol-2-phosphate transport via diffusion (extracellular to periplasm) | Glycerol 2-phosphate [extracellular space] <-> Glycerol 2-phosphate [periplasm] | several | - | - | -
GLYCtex: Glycerol transport via diffusion (extracellular to periplasm) | Glycerol [extracellular space] <-> Glycerol [periplasm] | several | - | WP_078365238.1 or WP_078366310.1 | -
GLYtex: Glycine transport via diffusion (extracellular to periplasm) | Glycine [extracellular space] <-> Glycine [periplasm] | several | - | - | -
GMPtex: GMP transport via diffusion (extracellular to periplasm) | GMP [extracellular space] <-> GMP [periplasm] | several | - | - | -
GSNtex: Guanosine transport via diffusion (extracellular to periplasm) | Guanosine [extracellular space] <-> Guanosine [periplasm] | several | - | - | -
H2Otex: H2O transport via diffusion (extracellular to periplasm) | H2O [extracellular space] <-> H2O [periplasm] | several | - | WP_078363945.1 or WP_078365238.1 or WP_078366310.1 (can also be spontaneous) | -
H2Stex: H2s transport via diffusion (extracellular to periplasm) | Hydrogen sulfide [extracellular space] <-> Hydrogen sulfide [periplasm] | several | - | - | -
H2tex: Hydrogen transport via diffusion (extracellular to periplasm) | H2 [extracellular space] <-> H2 [periplasm] | several | - | WP_078365238.1 or WP_078366310.1 | -
HIStex: L-histidine transport via diffusion (extracellular to periplasm) | L-Histidine [extracellular space] <-> L-Histidine [periplasm] | several | - | - | -
Htex: Proton transport via diffusion (extracellular to periplasm) | H+ [extracellular space] <-> H+ [periplasm] | several | - | WP_078365238.1 or WP_078366310.1 | -
HXAtex: Hexanoate transport via diffusion (extracellular to periplasm) | Hexanoate (n-C6:0) [extracellular space] <-> Hexanoate (n-C6:0) [periplasm] | several | - | - | -
HYXNtex: Hypoxanthine transport via diffusion (extracellular to periplasm) | Hypoxanthine [extracellular space] <-> Hypoxanthine [periplasm] | several | - | WP_078365238.1 or WP_078366310.1 | -
ILEtex: L-isoleucine transport via diffusion (extracellular to periplasm) | L-Isoleucine [extracellular space] <-> L-Isoleucine [periplasm] | several | - | WP_078365238.1 or WP_078366310.1 | -
IMPtex: IMP transport via diffusion (extracellular to periplasm) | IMP [extracellular space] <-> IMP [periplasm] | several | - | - | -
Ktex: Potassium transport via diffusion (extracellular to periplasm) | Potassium [extracellular space] <-> Potassium [periplasm] | several | - | WP_078365238.1 or WP_078366310.1 | -
LEUtex: L-leucine transport via diffusion (extracellular to periplasm) | L-Leucine [extracellular space] <-> L-Leucine [periplasm] | several | - | WP_078365238.1 or WP_078366310.1 | -
LYStex: L-lysine transport via diffusion (extracellular to periplasm) | L-Lysine [extracellular space] <-> L-Lysine [periplasm] | several | - | WP_078365238.1 or WP_078366310.1 | -
MEOHtex: Methanol transport via diffusion (extracellular to periplasm) | Methanol [extracellular space] <-> Methanol [periplasm] | several | - | WP_078365238.1 or WP_078366310.1 | -
METtex: L-methionine transport via diffusion (extracellular to periplasm) | L-Methionine [extracellular space] <-> L-Methionine [periplasm] | several | - | - | -
MG2tex: Magnesium (Mg+2) transport via diffusion (extracellular to periplasm) | Magnesium [extracellular space] <-> Magnesium [periplasm] | several | - | WP_078365238.1 or WP_078366310.1 | -
MNtex: Manganese (Mn+2) transport via diffusion (extracellular to periplasm) | Mn2+ [extracellular space] <-> Mn2+ [periplasm] | several | - | WP_078365238.1 or WP_078366310.1 | -
MOBDtex: Molybdate transport via diffusion (extracellular to periplasm) | Molybdate [extracellular space] <-> Molybdate [periplasm] | several | - | WP_078365238.1 or WP_078366310.1 | -
MSO3tex: Methanesulfonate transport via diffusion (extracellular to periplasm) | Methanesulfonate [extracellular space] <-> Methanesulfonate [periplasm] | several | - | WP_078365238.1 or WP_078366310.1 | -
NAtex: Sodium transport via diffusion (extracellular to periplasm) | Sodium [extracellular space] <-> Sodium [periplasm] | several | - | WP_078365238.1 or WP_078366310.1 | -
NH4tex: Ammonia transport via diffusion (extracellular to periplasm) | Ammonium [extracellular space] <-> Ammonium [periplasm] | several | - | WP_078365238.1 or WP_078366310.1 (can also be spontaneous) | -
NI2tex: Nickel transport via diffusion (extracellular to periplasm) | Nickel [extracellular space] <-> Nickel [periplasm] | several | - | WP_078365238.1 or WP_078366310.1 | -
NO2tex: Nitrite transport via diffusion (extracellular to periplasm) | Nitrite [extracellular space] <-> Nitrite [periplasm] | several | - | WP_078365238.1 or WP_078366310.1 | -
NO3tex: Nitrate transport via diffusion (extracellular to periplasm) | Nitrate [extracellular space] <-> Nitrate [periplasm] | several | - | WP_078365238.1 or WP_078366310.1 | -
OCTAtex: Octanoate transport via diffusion (extracellular to periplasm) | Octanoate (n-C8:0) [extracellular space] <-> Octanoate (n-C8:0) [periplasm] | several | - | - | -
ORNtex: Ornithine transport via diffusion (extracellular to periplasm) | Ornithine [extracellular space] <-> Ornithine [periplasm] | several | - | - | -
PItex: Phosphate transport via diffusion (extracellular to periplasm) | Phosphate [extracellular space] <-> Phosphate [periplasm] | several | - | WP_078365238.1 or WP_078366310.1 | -
PPAtex: Propionate transport via diffusion | Propionate (n-C3:0) [extracellular space] <-> Propionate (n-C3:0) [periplasm] | several | - | WP_078365238.1 or WP_078366310.1 | -
PROGLYtex: L-Prolinylglycine transport via diffusion (extracellular to periplasm) | L-Prolinylglycine [extracellular space] <-> L-Prolinylglycine [periplasm] | several | - | - | -
PTRCtex: Putrescine transport via diffusion (extracellular to periplasm) | Putrescine [extracellular space] <-> Putrescine [periplasm] | several | - | - | -
PYRtex: Pyruvate transport via diffusion (extracellular to periplasm) | Pyruvate [extracellular space] <-> Pyruvate [periplasm] | several | - | WP_078365238.1 or WP_078366310.1 | -
RIBtex: Ribose transport via diffusion (extracellular to periplasm) | D-Ribose [extracellular space] <-> D-Ribose [periplasm] | several | - | - | -
SO3tex: Sulfite transport via diffusion (extracellular to periplasm) | Sulfite [extracellular space] <-> Sulfite [periplasm] | several | - | WP_078365238.1 or WP_078366310.1 | -
SO4tex: Sulfate transport via diffusion (extracellular to periplasm) | Sulfate [extracellular space] <-> Sulfate [periplasm] | several | - | WP_078365238.1 or WP_078366310.1 | -
THMDtex: Thymidine transport via diffusion (extracellular to periplasm) | Thymidine [extracellular space] <-> Thymidine [periplasm] | several | - | - | -
TSULtex: Thiosulfate transport via diffusion (extracellular to periplasm) | Thiosulfate [extracellular space] <-> Thiosulfate [periplasm] | several | - | WP_078365238.1 or WP_078366310.1 | -
UACGAMtex: UDP-N-acetyl-D-glucosamine transport via diffusion (extracellular to periplasm) | UDP-N-acetyl-D-glucosamine [extracellular space] <-> UDP-N-acetyl-D-glucosamine [periplasm] | several | - | - | -
UDPACGALtex: UDP-N-acetyl-D-galactosamine transport via diffusion (extracellular to periplasm) | UDP-N-acetyl-D-galactosamine [extracellular space] <-> UDP-N-acetyl-D-galactosamine [periplasm] | several | - | - | -
UDPGALtex: UDPgalactose transport via diffusion (extracellular to periplasm) | UDPgalactose [extracellular space] <-> UDPgalactose [periplasm] | several | - | - | -
UDPGLCURtex: UDP-D-glucuronate transport via diffusion (extracellular to periplasm) | UDP-D-glucuronate [extracellular space] <-> UDP-D-glucuronate [periplasm] | several | - | - | -
UDPGtex: UDPglucose transport via diffusion (extracellular to periplasm) | UDPglucose [extracellular space] <-> UDPglucose [periplasm] | several | - | - | -
URAtex: Uracil transport via diffusion (extracellular to periplasm) | Uracil [extracellular space] <-> Uracil [periplasm] | several | - | - | -
VALtex: L-valine transport via diffusion (extracellular to periplasm) | L-Valine [extracellular space] <-> L-Valine [periplasm] | several | - | WP_078365238.1 or WP_078366310.1 | -
XMPtex: XMP transport via diffusion (extracellular to periplasm) | Xanthosine 5'-phosphate [extracellular space] <-> Xanthosine 5'-phosphate [periplasm] | several | - | - | -
XYLUtex: L-xylulose transport via diffusion (extracellular to periplasm) | L-Xylulose [extracellular space] <-> L-Xylulose [periplasm] | several | - | - | -
Zn2tex: Zinc (Zn+2) transport via diffusion (extracellular to periplasm) | Zinc [extracellular space] <-> Zinc [periplasm] | several | - | WP_078365238.1 or WP_078366310.1 | -

Genes: WP_078365238.1, WP_078366310.1, WP_078365321.1, WP_078363945.1